MapMan bin: Protein biosynthesis > translation initiation > Pre-Initiation Complex (PIC) module > eIF3 mRNA-to-PIC binding complex > component eIF3i
Species: Carica papaya
Database: MapMan bin assignment (PLAZA 5.0)
Identifier: 17.4.1.3.9
Parent bin: Protein biosynthesis > translation initiation > Pre-Initiation Complex (PIC) module > eIF3 mRNA-to-PIC binding complex

Genes assigned to this bin (2):
- Cpa.g.sc10.260
- Cpa.g.sc2.77
